A KEGG organism pathway
Organism: Actinosynnema pretiosum (Prokaryotes > Bacteria > Actinomycetota > Actinosynnema)
The steps and any description are KEGG's general ones. This genome's genes are matched to them by orthology.

[Reactions]
- (3S,6R)-6-Isopropenyl-3-methyl-2-oxo-oxepanone => (5R)-6-Hydroxy-5-isopropenyl-2-methylhexanoate. (3S,6R)-6-Isopropenyl-3-methyl-2-oxo-oxepanone + H2O <=> (5R)-6-Hydroxy-5-isopropenyl-2-methylhexanoate (R06391, EC 3.1.1.83). Catalysed by epsilon-lactone hydrolase: CNX65_19540.
- (4R,7R)-4-Isopropenyl-7-methyl-2-oxo-oxepanone => (3R)-6-Hydroxy-3-isopropenyl-heptanoate. (4R,7R)-4-Isopropenyl-7-methyl-2-oxo-oxepanone + H2O <=> (3R)-6-Hydroxy-3-isopropenyl-heptanoate (R06390, EC 3.1.1.83). Catalysed by epsilon-lactone hydrolase: CNX65_19540.
- (3S,6S)-6-Isopropenyl-3-methyl-2-oxo-oxepanone => (5S)-6-Hydroxy-5-isopropenyl-2-methylhexanoate. (3S,6S)-6-Isopropenyl-3-methyl-2-oxo-oxepanone + H2O <=> (5S)-6-Hydroxy-5-isopropenyl-2-methylhexanoate (R06393, EC 3.1.1.83). Catalysed by epsilon-lactone hydrolase: CNX65_19540.
- (4S,7R)-4-Isopropenyl-7-methyl-2-oxo-oxepanone => (3S)-6-Hydroxy-3-isopropenyl-heptanoate. (4S,7R)-4-Isopropenyl-7-methyl-2-oxo-oxepanone + H2O <=> (3S)-6-Hydroxy-3-isopropenyl-heptanoate (R06392, EC 3.1.1.83). Catalysed by epsilon-lactone hydrolase: CNX65_19540.

Name of this pathway: Limonene and pinene degradation - Actinosynnema pretiosum
KEGG pathway apre00903
Class: Metabolism > Metabolism of terpenoids and polyketides
